1,6-anhydro-N-acetylmuramate degradation in Atopomonas hussainii

Class: Amino-sugar metabolism. Proteins placed by automatic annotation (unreviewed entries).

Member: anhydro-N-acetylmuramic acid kinase (EC 2.7.1.170). Genes: anmK (SAMN05216214_1133, A0A1H7QMK4)
  1,6-anhydro-N-acetyl-beta-muramate + ATP + H2O = N-acetyl-D-muramate 6-phosphate + ADP + H(+) [RHEA:24952]
